L-homocysteine biosynthesis in Gordonia aichiensis NBRC 108223

Class: Amino-acid biosynthesis. Proteins placed by automatic annotation (unreviewed entries).

Sub-pathway: L-homocysteine from S-adenosyl-L-homocysteine
Step 1 of 1: adenosylhomocysteinase (EC 3.13.2.1). Genes: ahcY (GOACH_03_03720, L7KFG4)
  S-adenosyl-L-homocysteine + H2O = L-homocysteine + adenosine [RHEA:21708]
